UMP biosynthesis via de novo pathway in Aporhodopirellula sallentina SM41

Class: Pyrimidine metabolism. Proteins placed by automatic annotation (unreviewed entries).

Sub-pathway: (S)-dihydroorotate from bicarbonate
Step 1 of 3: carbamoyl-phosphate synthase (glutamine-hydrolyzing) (EC 6.3.5.5); glutaminase (EC 3.5.1.2). Genes: carA (RSSM_04947, M5TWL9)
  hydrogencarbonate + L-glutamine + 2 ATP + H2O = carbamoyl phosphate + L-glutamate + 2 ADP + phosphate + 2 H(+) [RHEA:18633]
  L-glutamine + H2O = L-glutamate + NH4(+) [RHEA:15889]
Step 1 of 3: carbamoyl-phosphate synthase (glutamine-hydrolyzing) (EC 6.3.5.5); carbamoyl-phosphate synthase (ammonia) (EC 6.3.4.16). Genes: carB (RSSM_06198, M5TT22)
  hydrogencarbonate + L-glutamine + 2 ATP + H2O = carbamoyl phosphate + L-glutamate + 2 ADP + phosphate + 2 H(+) [RHEA:18633]
  hydrogencarbonate + NH4(+) + 2 ATP = carbamoyl phosphate + 2 ADP + phosphate + 2 H(+) [RHEA:18029]
Step 2 of 3: aspartate carbamoyltransferase (EC 2.1.3.2). Genes: pyrB (RSSM_04383, M5UDX2)
  carbamoyl phosphate + L-aspartate = N-carbamoyl-L-aspartate + phosphate + H(+) [RHEA:20013]

Sub-pathway: UMP from orotate
Step 1 of 2: orotate phosphoribosyltransferase (EC 2.4.2.10). Genes: pyrE (RSSM_04538, M5TXT6)
  orotidine 5'-phosphate + diphosphate = orotate + 5-phospho-alpha-D-ribose 1-diphosphate [RHEA:10380]
Step 2 of 2: orotidine-5'-phosphate decarboxylase (EC 4.1.1.23). Genes: pyrF (RSSM_02969, M5UHV8)
  orotidine 5'-phosphate + H(+) = UMP + CO2 [RHEA:11596]

Not placed at a step:
Member. Genes: pyrD (RSSM_04892, M5U720)
  (S)-dihydroorotate + A = orotate + AH2 [RHEA:18073]
Other members. Genes: RSSM_00495 (M5U9H1), RSSM_00229 (M5UA76), RSSM_02503 (M5UDX1)
